# Amino acid metabolism > degradation > branched-chain amino acid > acyl-CoA dehydrogenase oxidation > ETF electron transfer flavoprotein heterodimer > subunit alpha

Organism: Oryza alta
Source: MapMan bin assignment (PLAZA 5.0)

Genes assigned to this bin (2):
- GWHGAZTO027485
- GWHGAZTO077363

Identifier: 4.2.7.8.1.1
Parent bin: Amino acid metabolism > degradation > branched-chain amino acid > acyl-CoA dehydrogenase oxidation > ETF electron transfer flavoprotein heterodimer
